# Protein homeostasis > ubiquitin-proteasome system > ubiquitin-fold protein deconjugation > RUB deconjugation > COP9 signalosome complex > component CSN2

Organism: Asparagus officinalis
Source: MapMan bin assignment (PLAZA 5.0)

Genes assigned to this bin (2):
- evm.TU.AsparagusV1_02.1996.V1.1
- evm.TU.AsparagusV1_08.3069.V1.1

Identifier: 19.2.3.3.1.2
Parent bin: Protein homeostasis > ubiquitin-proteasome system > ubiquitin-fold protein deconjugation > RUB deconjugation > COP9 signalosome complex
